Organism: Candidatus Thiodiazotropha endoloripes. Proteins placed by automatic annotation (unreviewed entries).

Sub-pathway: (R)-lactate from methylglyoxal
Step 2 of 2: hydroxyacylglutathione hydrolase (EC 3.1.2.6). Genes: gloB (A3196_09705, A0A1E2UR42)
  an S-(2-hydroxyacyl)glutathione + H2O = a 2-hydroxy carboxylate + glutathione + H(+) [RHEA:21864]

Pathway: methylglyoxal degradation (secondary metabolite metabolism) in Candidatus Thiodiazotropha endoloripes.
